# Lipid metabolism > glycerolipid biosynthesis > phosphatidylethanolamine > CDP-ethanolamine pathway > ethanolamine kinase

Organism: Cenchrus purpureus
Source: MapMan bin assignment (PLAZA 5.0)

Genes assigned to this bin (2):
- GWHGAORA008024
- GWHGAORA047727

Identifier: 5.2.4.1.2
Parent bin: Lipid metabolism > glycerolipid biosynthesis > phosphatidylethanolamine > CDP-ethanolamine pathway
